Organism: Elsinoe australis. Proteins placed by automatic annotation (unreviewed entries).

Sub-pathway: CTP from cytidine
Step 1 of 3: uridine/cytidine kinase (EC 2.7.1.48). Genes: B9Z65_3777 (A0A2P8AG57)
  uridine + ATP = UMP + ADP + H(+) [RHEA:16825]
  cytidine + ATP = CMP + ADP + H(+) [RHEA:24674]

Pathway: CTP biosynthesis via salvage pathway (pyrimidine metabolism) in Elsinoe australis.
